Organism: Saccharomonospora glauca K62. Proteins placed by automatic annotation (unreviewed entries).

Sub-pathway: isopentenyl diphosphate from 1-deoxy-D-xylulose 5-phosphate
Step 1 of 6: 1-deoxy-D-xylulose-5-phosphate reductoisomerase (EC 1.1.1.267). Genes: dxr (SacglDRAFT_01085, I1CZ95)
  2-C-methyl-D-erythritol 4-phosphate + NADP(+) = 1-deoxy-D-xylulose 5-phosphate + NADPH + H(+) [RHEA:13717]
Step 3 of 6: 4-(cytidine 5'-diphospho)-2-C-methyl-D-erythritol kinase (EC 2.7.1.148). Genes: ispE (SacglDRAFT_03617, I1D698)
  4-CDP-2-C-methyl-D-erythritol + ATP = 4-CDP-2-C-methyl-D-erythritol 2-phosphate + ADP + H(+) [RHEA:18437]
Step 4 of 6: 2-C-methyl-D-erythritol 2,4-cyclodiphosphate synthase (EC 4.6.1.12). Genes: ispF (SacglDRAFT_03899, I1D719)
  4-CDP-2-C-methyl-D-erythritol 2-phosphate = 2-C-methyl-D-erythritol 2,4-cyclic diphosphate + CMP [RHEA:23864]
Step 5 of 6: (E)-4-hydroxy-3-methylbut-2-enyl-diphosphate synthase (flavodoxin) (EC 1.17.7.3). Genes: ispG (SacglDRAFT_01087, I1CZ97)
  (2E)-4-hydroxy-3-methylbut-2-enyl diphosphate + oxidized [flavodoxin] + H2O + 2 H(+) = 2-C-methyl-D-erythritol 2,4-cyclic diphosphate + reduced [flavodoxin] [RHEA:43604]
Step 6 of 6: 4-hydroxy-3-methylbut-2-enyl diphosphate reductase (EC 1.17.7.4). Genes: ispH (SacglDRAFT_03518, I1D603)
  dimethylallyl diphosphate + 2 oxidized [2Fe-2S]-[ferredoxin] + H2O = (2E)-4-hydroxy-3-methylbut-2-enyl diphosphate + 2 reduced [2Fe-2S]-[ferredoxin] + 2 H(+) [RHEA:24825]
  isopentenyl diphosphate + 2 oxidized [2Fe-2S]-[ferredoxin] + H2O = (2E)-4-hydroxy-3-methylbut-2-enyl diphosphate + 2 reduced [2Fe-2S]-[ferredoxin] + 2 H(+) [RHEA:24488]

Pathway: isopentenyl diphosphate biosynthesis via DXP pathway (isoprenoid biosynthesis) in Saccharomonospora glauca K62.
